# 19 > 2 > 2 > 7

Organism: Solanum tuberosum
Source: MapMan bin assignment (Mercator4 v7, UniTato)

19 > 2 > 2 > 7 > 1 (1):
- Soltu.DM.01G032620

Identifier: 19.2.2.7
Parent bin: Protein homeostasis > ubiquitin-proteasome system > ubiquitin-fold protein conjugation
Child terms with annotated genes: 19 > 2 > 2 > 7 > 1 (1)
